# Two-component system - Vulcanimicrobium alpinum
KEGG pathway vab02020
Organism: Vulcanimicrobium alpinum (Prokaryotes > Bacteria > Vulcanimicrobiota > Vulcanimicrobium)
Projected from a reference pathway through KEGG orthologs, so not all of it need apply to this organism.
Class: Environmental Information Processing > Signal transduction

Two-component signal transduction systems enable bacteria to sense, respond, and adapt to changes in their environment or in their intracellular state. Each two-component system consists of a sensor protein-histidine kinase (HK) and a response regulator (RR). In the prototypical two-component pathway, the sensor HK phosphorylates its own conserved His residue in response to a signal(s) in the environment. Subsequently, the phosphoryl group of HK is transferred onto a specific Asp residue on the RR. The activated RR can then effect changes in cellular physiology, often by regulating gene expression. Two-component pathways thus often enable cells to sense and respond to stimuli by inducing changes in transcription.

Interactions and regulation (reference wiring, genes placed by orthology):
- Key: -> activation, -| inhibition, => induced expression, =| repressed expression, --- binding, -+- dissociation, ..> indirect effect, -/- lost interaction, ... state change.
- Orthophosphate is linked to WPS_16560 [phoR]/WPS_22680 [phoR] (relation type not given)
- WPS_16560 [phoR]/WPS_22680 [phoR] -> WPS_08710 [phoB] (phosphorylation)
- Potassium cation -> kdpD
- WPS_13170 [cheW] -> cheY (phosphorylation)

Genes:
- WPS_16560: hypothetical protein [K07636; EC 2.7.13.3]
- WPS_22680: hypothetical protein [K07636; EC 2.7.13.3]
- WPS_08710: hypothetical protein [K07657]
- pstS1 (WPS_17990): phosphate-binding protein PstS 1 [K02040]
- WPS_22670: phosphate-binding protein [K02040]
- WPS_05200: hypothetical protein [K07790]
- whiG (WPS_12990): RNA polymerase sigma factor WhiG [K02405]
- sigB (WPS_29890): RNA polymerase sigma factor [K02405]
- kdpD (WPS_21520): potassium-transporting P-type ATPase D chain [K07646; EC 2.7.13.3]
- kdpA (WPS_21480): potassium-transporting ATPase potassium-binding subunit [K01546]
- kdpB (WPS_21490): potassium-transporting ATPase ATP-binding subunit [K01547; EC 7.2.2.6]
- kdpC (WPS_21500): potassium-transporting ATPase KdpC subunit [K01548]
- ctaA (WPS_03900): cytochrome oxidase assembly protein [K02259; EC 1.17.99.9]
- WPS_02240: citryl-CoA lyase [K01644; EC 4.1.3.34]
- WPS_09040: malate oxidoreductase [K00027; EC 1.1.1.38]
- WPS_15420: hypothetical protein [K03563]
- ampC (WPS_29870): beta-lactamase [K01467; EC 3.5.2.6]
- WPS_22200: hypothetical protein [K02651]
- WPS_22880: hypothetical protein [K02651]
- WPS_22890: hypothetical protein [K02651]
- WPS_22910: hypothetical protein [K02279]
- WPS_22860: hypothetical protein [K02280]
- WPS_22920: hypothetical protein [K02283; EC 7.4.2.8]
- WPS_22930: hypothetical protein [K12510]
- WPS_22940: hypothetical protein [K12511]
- WPS_16790: glutamine synthetase [K01915; EC 6.3.1.2]
- WPS_24060: glutamine synthetase [K01915; EC 6.3.1.2]
- WPS_05610: 3-ketoacyl-CoA thiolase [K00626; EC 2.3.1.9]
- WPS_09310: acetyl-CoA acetyltransferase [K00626; EC 2.3.1.9]
- WPS_29090: putative beta-ketoadipyl-CoA thiolase [K00626; EC 2.3.1.9]
- WPS_17960: hydrogenase small subunit [K06282; EC 1.12.99.6]
- WPS_17950: hydrogenase [K06281; EC 1.12.99.6]
- WPS_12950: hypothetical protein [K00575; EC 2.1.1.80]
- WPS_21470: chemotaxis protein CheR [K00575; EC 2.1.1.80]
- WPS_13170: chemotaxis protein CheW [K03408]
- cheY (WPS_13120): chemotaxis protein CheY [K03413]
- rpfG (WPS_03400): two-component system response regulator [K13815]
- WPS_05060: transcriptional regulator [K10914]
- WPS_05130: transcriptional regulator [K10914]
- WPS_17170: Crp/Fnr family transcriptional regulator [K10914]
- WPS_32640: cAMP-binding protein [K10914]
- pufM (WPS_26240): reaction center protein M chain [K08929]
- pufL (WPS_26250): reaction center protein L chain [K08928]
- WPS_26260: hypothetical protein [K08926]
- WPS_06630: hypothetical protein [K08927]
- WPS_26270: hypothetical protein [K08927]
- WPS_14380: hypothetical protein [K00404; EC 7.1.1.9]
- WPS_14390: hypothetical protein [K00405]
- WPS_01400: cytochrome ubiquinol oxidase subunit I [K00425; EC 7.1.1.7]
- WPS_01390: cytochrome D ubiquinol oxidase subunit II [K00426; EC 7.1.1.7]
- WPS_26640: hypothetical protein [K12340]
- WPS_25490: hypothetical protein [K01991]
- WPS_34430: UDP-N-acetyl glucosamine 2-epimerase [K01791; EC 5.1.3.14]
- WPS_17540: histidine kinase [K20976]
- WPS_05710: hypothetical protein [K20978]
